Tricarboxylic acid cycle in Ectopseudomonas chengduensis

Class: Carbohydrate metabolism. Proteins placed by automatic annotation (unreviewed entries).

Sub-pathway: succinate from succinyl-CoA (ligase route)
Step 1 of 1: succinate--CoA ligase (ADP-forming) (EC 6.2.1.5); succinate--CoA ligase (GDP-forming) (EC 6.2.1.4). Genes: sucC (SAMN05216576_10883, A0A1G6QM18), sucD (SAMN05216576_10882, A0A1G6QM91)
  succinate + ATP + CoA = succinyl-CoA + ADP + phosphate [RHEA:17661]
  GTP + succinate + CoA = succinyl-CoA + GDP + phosphate [RHEA:22120]

Sub-pathway: fumarate from succinate (eukaryal route)
Step 1 of 1: succinate dehydrogenase (EC 1.3.5.1). Genes: SAMN05216576_10890 (A0A1G6QPD7)
  a quinone + succinate = fumarate + a quinol [RHEA:40523]

Sub-pathway: (S)-malate from fumarate
Step 1 of 1: fumarate hydratase (EC 4.2.1.2). Genes: fumC (SAMN05216576_11047, A0A1G6RPJ4), fumC (SAMN05216576_11421, A0A1G6TND9)
  (S)-malate = fumarate + H2O [RHEA:12460]

Sub-pathway: oxaloacetate from (S)-malate (quinone route)
Step 1 of 1: malate dehydrogenase (quinone) (EC 1.1.5.4). Genes: mqo (SAMN05216576_11284, A0A1G6SQN3), mqo (SAMN05216576_1259, A0A1G6WJT2)
  (S)-malate + a quinone = a quinol + oxaloacetate [RHEA:46012]

Sub-pathway: isocitrate from oxaloacetate
Step 1 of 2: citrate synthase (unknown stereospecificity) (EC 2.3.3.16); citrate (Si)-synthase (EC 2.3.3.1). Genes: SAMN05216576_10893 (A0A1G6QPM2)
  oxaloacetate + acetyl-CoA + H2O = citrate + CoA + H(+) [RHEA:16845]
Step 1 of 2: citrate synthase (unknown stereospecificity) (EC 2.3.3.16); citrate (Si)-synthase (EC 2.3.3.1); 2-methylcitrate synthase (EC 2.3.3.5). Genes: SAMN05216576_10845 (A0A1G6QJR4)
  oxaloacetate + acetyl-CoA + H2O = citrate + CoA + H(+) [RHEA:16845]
  propanoyl-CoA + oxaloacetate + H2O = (2S,3S)-2-methylcitrate + CoA + H(+) [RHEA:23780]
Step 2 of 2: aconitate hydratase (EC 4.2.1.3). Genes: SAMN05216576_1174 (A0A1G6V0Z4)
  citrate = D-threo-isocitrate [RHEA:10336]
Step 2 of 2: aconitate hydratase (EC 4.2.1.3); 2-methylisocitrate dehydratase (EC 4.2.1.99). Genes: SAMN05216576_103175 (A0A1G6LUR4)
  citrate = D-threo-isocitrate [RHEA:10336]
  (2S,3R)-3-hydroxybutane-1,2,3-tricarboxylate = 2-methyl-cis-aconitate + H2O [RHEA:17941]

Not placed at a step:
Other members. Genes: SAMN05216576_10891 (A0A1G6QPA0)
